Fructose and mannose metabolism in Fructobacillus tropaeoli F214 1
Subsystem of AGORA2 Fructobacillus tropaeoli F214 1, a genome-scale metabolic model of Fructobacillus tropaeoli F214 1, version 2.01. It holds 4 reactions and 3 genes.

1. D-mannitol dehydrogenase, EC 1.1.1.67, 1.1.1.11
   D-Mannitol + NAD+ <=> D-Fructose + H+ + NADH  (cytosol)
   MetaNetX MNXR79224

2. Hexokinase (D-Fructose:ATP), EC 2.7.1.1, 2.7.1.4
   ATP + D-Fructose => ADP + D-Fructose 6-phosphate + H+  (cytosol)
   Genes: AOQ32_RS06300
   KEGG R00867; MetaNetX MNXR100614

3. D-Fructose-6-phosphate D-erythrose-4-phosphate-lyase, EC 4.1.2.22
   D-Fructose 6-phosphate + phosphate => Acetyl phosphate + D-Erythrose 4-phosphate + H2O  (cytosol)
   Genes: AOQ32_RS06495
   MetaNetX MNXR84793

4. D-Sorbitol Dehydrogenase (D-Fructose Producing), EC 1.1.1.14, 1.1.1.15
   NAD+ + D-glucitol => D-Fructose + H+ + NADH  (cytosol)
   Genes: AOQ32_RS01650
   KEGG R00875; MetaNetX MNXR104283

Genes: AOQ32_RS06495, AOQ32_RS06300, AOQ32_RS01650